A KEGG organism pathway
Organism: Thermococcus siculi (Prokaryotes > Archaea > Methanobacteriota > Thermococcus)
Genes are placed on KEGG's reference pathway by orthology. The organism may not use every step.

Reaction sequence 1
(1) 3-Methyl-2-oxobutanoic acid => 2-Dehydropantoate. 5,10-Methylenetetrahydrofolate + 3-Methyl-2-oxobutanoic acid + H2O <=> Tetrahydrofolate + 2-Dehydropantoate (R01226, EC 2.1.2.11). Catalysed by 3-methyl-2-oxobutanoate hydroxymethyltransferase: A3L11_08410.
(2) 2-Dehydropantoate <=> (R)-Pantoate. (R)-Pantoate + NADP+ <=> 2-Dehydropantoate + NADPH + H+ (R02472, EC 1.1.1.169). Catalysed by 2-dehydropantoate 2-reductase: A3L11_01475.
(3) (R)-Pantoate => (R)-4-Phosphopantoate. ATP + (R)-Pantoate <=> ADP + (R)-4-Phosphopantoate (R09378, EC 2.7.1.169). Catalysed by pantoate kinase: A3L11_01860.
(4) (R)-4-Phosphopantoate => D-4'-Phosphopantothenate. ATP + (R)-4-Phosphopantoate + beta-Alanine <=> AMP + Diphosphate + D-4'-Phosphopantothenate (R09379, EC 6.3.2.36). Catalysed by 4-phosphopantoate---beta-alanine ligase: A3L11_00455.
(5) D-4'-Phosphopantothenate => (R)-4'-Phosphopantothenoyl-L-cysteine. CTP + D-4'-Phosphopantothenate + L-Cysteine <=> CMP + Diphosphate + (R)-4'-Phosphopantothenoyl-L-cysteine (R04231, EC 6.3.2.5). Catalysed by phosphopantothenoylcysteine decarboxylase / phosphopantothenate---cysteine ligase: A3L11_08925.
(6) (R)-4'-Phosphopantothenoyl-L-cysteine => Pantetheine 4'-phosphate. (R)-4'-Phosphopantothenoyl-L-cysteine <=> Pantetheine 4'-phosphate + CO2 (R03269, EC 4.1.1.36). Catalysed by phosphopantothenoylcysteine decarboxylase / phosphopantothenate---cysteine ligase: A3L11_08925.
(7) Pantetheine 4'-phosphate <=> Dephospho-CoA. ATP + Pantetheine 4'-phosphate <=> Diphosphate + Dephospho-CoA (R03035, EC 2.7.7.3). Catalysed by pantetheine-phosphate adenylyltransferase: A3L11_02515.
(8) Dephospho-CoA => CoA. GTP + Dephospho-CoA <=> GDP + CoA (R12608, EC 2.7.1.237). Catalysed by GTP-dependent dephospho-CoA kinase: A3L11_03960.

Further reactions
* L-Aspartate => beta-Alanine. L-Aspartate <=> beta-Alanine + CO2 (R00489, EC 4.1.1.11). Catalysed by tyrosine decarboxylase / aspartate 1-decarboxylase: A3L11_02945.
* Dephospho-CoA => CoA. ATP + Dephospho-CoA <=> ADP + CoA (R00130, EC 2.7.1.24). Catalysed by dephospho-CoA kinase: A3L11_00070.
* Pyruvate => (S)-2-Acetolactate. (S)-2-Acetolactate + CO2 <=> 2 Pyruvate (R00226, EC 2.2.1.6). Catalysed by acetolactate synthase I/III small subunit: A3L11_00875.

This pathway is Pantothenate and CoA biosynthesis - Thermococcus siculi.
KEGG pathway tsl00770
Class: Metabolism > Metabolism of cofactors and vitamins

Modules complete in this genome
* Coenzyme A biosynthesis, archaea, 2-oxoisovalerate => 4-phosphopantoate => CoA (M00914)
